Organism: Kordiimonas lacus. Proteins placed by automatic annotation (unreviewed entries).

Sub-pathway: L-leucine from 3-methyl-2-oxobutanoate
Step 1 of 4: 2-isopropylmalate synthase (EC 2.3.3.13). Genes: leuA (SAMN04488071_2220, A0A1G7AUC0)
  3-methyl-2-oxobutanoate + acetyl-CoA + H2O = (2S)-2-isopropylmalate + CoA + H(+) [RHEA:21524]
Step 2 of 4: 3-isopropylmalate dehydratase (EC 4.2.1.33). Genes: leuD (SAMN04488071_1903, A0A1G6ZQT5), leuC (SAMN04488071_1902, A0A1G6ZRV1)
  (2R,3S)-3-isopropylmalate = (2S)-2-isopropylmalate [RHEA:32287]
Step 3 of 4: 3-isopropylmalate dehydrogenase (EC 1.1.1.85). Genes: leuB (SAMN04488071_1904, A0A1G6ZQW3)
  (2R,3S)-3-isopropylmalate + NAD(+) = 4-methyl-2-oxopentanoate + CO2 + NADH [RHEA:32271]
Step 4 of 4: branched-chain-amino-acid transaminase (EC 2.6.1.42). Genes: ilvE (SAMN04488071_3015, A0A1G7DBB4)
  L-leucine + 2-oxoglutarate = 4-methyl-2-oxopentanoate + L-glutamate [RHEA:18321]
  L-isoleucine + 2-oxoglutarate = (S)-3-methyl-2-oxopentanoate + L-glutamate [RHEA:24801]
  L-valine + 2-oxoglutarate = 3-methyl-2-oxobutanoate + L-glutamate [RHEA:24813]

Pathway: L-leucine biosynthesis (amino-acid biosynthesis) in Kordiimonas lacus.
